Glycerol degradation via glycerol kinase pathway in Acromyrmex heyeri

Class: Polyol metabolism. Proteins placed by automatic annotation (unreviewed entries).

Sub-pathway: sn-glycerol 3-phosphate from glycerol
Step 1 of 1: glycerol kinase (EC 2.7.1.30). Genes: Gk_0 (G6Z77_0011660, A0A836JXJ1), Gk2 (G6Z77_0010867, A0A836K0K1), Gk_1 (G6Z77_0012590, A0A836K9C3)
  glycerol + ATP = sn-glycerol 3-phosphate + ADP + H(+) [RHEA:21644]
